Organism: Arabidopsis halleri
Source: AhalleriCyc enzyme list, placed on PMN pathways by enzyme name (computationally predicted pathway/genome database)

Steps:
1. coenzyme A + a [pyruvate dehydrogenase E2 protein] N6-S-acetyldihydrolipoyl-L-lysine => acetyl-CoA + a [pyruvate dehydrogenase E2 protein] N6-dihydrolipoyl-L-lysine (EC 2.3.1.12)
   enzyme: lipoate acetyltransferase, encoded by Ah6G19450, Ah1G40050, Ah5G04040, Ah3G16320, Ah5G21780, Ah1G53510
   follows step 3
2. a [pyruvate dehydrogenase E2 protein] N6-dihydrolipoyl-L-lysine + NAD+ => a [pyruvate dehydrogenase E2 protein] N6-lipoyl-L-lysine + NADH + H+ (EC 1.8.1.4)
   enzyme: dihydrolipoamide dehydrogenase, encoded by Ah7G27720, Ah1G45510, Ah3G20280, Ah3G20680
3. pyruvate + a [pyruvate dehydrogenase E2 protein] N6-lipoyl-L-lysine + H+ => a [pyruvate dehydrogenase E2 protein] N6-S-acetyldihydrolipoyl-L-lysine + CO2 (EC 1.2.4.1)
   enzyme: pyruvate:[dihydrolipoyllysine-residue acetyltransferase]-lipoyllysine 2-oxidoreductase, encoded by Ah2G20790, Ah4G20830, Ah1G01060, Ah2G07050, Ah1G28310, Ah1G34730, Ah8G14620

Genes (17): Ah6G19450, Ah1G40050, Ah5G04040, Ah3G16320, Ah5G21780, Ah1G53510, Ah7G27720, Ah1G45510, Ah3G20280, Ah3G20680, Ah2G20790, Ah4G20830, Ah1G01060, Ah2G07050, Ah1G28310, Ah1G34730, Ah8G14620

Pathway name: pyruvate decarboxylation to acetyl CoA

Identifier: PYRUVDEHYD-PWY
Synonyms: pyruvate dehydrogenase complex; acetyl-CoA biosynthesis I (pyruvate dehydrogenase complex); pyruvic acid decarboxylation to acetyl CoA; pyruvate dehydrogenase system
Pathway class: Acetyl-CoA Biosynthesis; Carboxylic Acid Degradation
Part of: superpathway of acetyl-CoA biosynthesis; superpathway of cytosolic glycolysis (plants), pyruvate dehydrogenase and TCA cycle
Linked pathways: pyruvate -> Glycolysis; acetyl-CoA -> TCA cycle
Evidence in the reference record: experimental

Summary (from the reference record of this pathway):
General Information: 2-Oxo acid dehydrogenase complexes convert 2-oxo acids to the corresponding acyl-CoA derivatives in an irreversible reaction. Five members of this family are known at present, including the pyruvate dehydrogenase complex, the 2-oxoglutarate dehydrogenase complex, the branched-chain α-keto acid dehydrogenase complex, the glycine dehydrogenase complex, and the acetoin dehydrogenase complex. The 2-oxo acid dehydrogenase complexes share a common structure. They consist of three main components, namely a 2-oxo acid dehydrogenase (E1), a dihydrolipoamide acyltransferase (E2), and dihydrolipoamide dehydrogenase (E3). Plants have two forms of pyruvate dehydrogenase complex, one in the plastid and the other in the mitochondrion. The two complexes have distinct physiological roles. The plastid pyruvate dehydrogenase complex provides the main acetyl-CoA source for de novo fatty acid biosynthesis (fatty acid biosynthesis initiation I). The mitochondrial complex provides acetyl-CoA for the TCA cycle II (plants and fungi) cycle and NADH for oxidative phosphorylation. Both complexes are feedback inhibited by acetyl-CoA and NADH. However the two complexes differ in other aspects of enzyme characteristics. The mitochondrial complex but not the plastid one is regulated by phosphorylation. The plastid complex requires higher Mg2+ concentration and more alkaline pH for maximal enzyme activity [PMID 12631264].
